GMP biosynthesis in Microbulbifer marinus

Class: Purine metabolism. Proteins placed by automatic annotation (unreviewed entries).

Sub-pathway: GMP from XMP (L-Gln route)
Step 1 of 1: GMP synthase (glutamine-hydrolyzing) (EC 6.3.5.2). Genes: guaA (SAMN05216562_1042, A0A1H3WS98)
  XMP + L-glutamine + ATP + H2O = GMP + L-glutamate + AMP + diphosphate + 2 H(+) [RHEA:11680]
